Triacylglycerol biosynthesis in Penicillium flavigenum

Class: Glycerolipid metabolism. Proteins placed by automatic annotation (unreviewed entries).

Member: diacylglycerol O-acyltransferase (EC 2.3.1.20). Genes: PENFLA_c015G05899 (A0A1V6T3W1)
  an acyl-CoA + a 1,2-diacyl-sn-glycerol = a triacyl-sn-glycerol + CoA [RHEA:10868]
